Lipid IV(A) biosynthesis in Allofrancisella guangzhouensis

Class: Glycolipid biosynthesis. Proteins placed by automatic annotation (unreviewed entries).

Sub-pathway: lipid IV(A) from (3R)-3-hydroxytetradecanoyl-[acyl-carrier-protein] and UDP-N-acetyl-alpha-D-glucosamine
Step 2 of 6: UDP-3-O-acyl-N-acetylglucosamine deacetylase (EC 3.5.1.108). Genes: lpxC (SD28_01750, A0A0A8E2N7)
  a UDP-3-O-[(3R)-3-hydroxyacyl]-N-acetyl-alpha-D-glucosamine + H2O = a UDP-3-O-[(3R)-3-hydroxyacyl]-alpha-D-glucosamine + acetate [RHEA:67816]
Step 4 of 6: UDP-2,3-diacylglucosamine diphosphatase (EC 3.6.1.54). Genes: lpxH (SD28_06000, A0A0A8E4Q6)
  UDP-2-N,3-O-bis[(3R)-3-hydroxytetradecanoyl]-alpha-D-glucosamine + H2O = 2-N,3-O-bis[(3R)-3-hydroxytetradecanoyl]-alpha-D-glucosaminyl 1-phosphate + UMP + 2 H(+) [RHEA:25213]
Step 6 of 6: tetraacyldisaccharide 4'-kinase (EC 2.7.1.130). Genes: lpxK (SD28_00410, A0A0A8E3N5)
  a lipid A disaccharide + ATP = a lipid IVA + ADP + H(+) [RHEA:67840]
